A KEGG organism pathway
Organism: Peromyscus maniculatus bairdii (prairie deer mouse) (Eukaryotes > Animals > Mammals > Rodents)
The steps and any description are KEGG's general ones. This genome's genes are matched to them by orthology.
Only part of this genome's gene assignments is listed here.

[Interactions and regulation (reference wiring, genes placed by orthology)]
* The complex of Il17ra + Il17rb activates Tradd and Traf6.
* Tradd activates Fadd.
* Fadd activates Casp3/Casp8.
* Traf6 indirectly activates Nfkb1/Rela and Fos group (Fos, Fosb, Jun, Jund, Fosl1).
* Fos group induces expression of Il5, Il13 and Ccl17.
* Nfkb1/Rela induces expression of Il5, Il13 and Ccl17.
* Il17a activates the complex of Il17ra + Il17rc.
* The complex of Il17ra + Il17rc indirectly activates Mapk3/Mapk1 and Gsk3b.
* Gsk3b inhibits Cebpb by phosphorylation.
* Cebpb induces expression of 102914502 [CXCL1_2_3], Cxcl10, Il6, Tnf, Ptgs2, Mmp1, 102906624 [MMP3] and Mmp13.
* Mapk3/Mapk1 inhibits Cebpb by phosphorylation.
* Traf3 inhibits the complex of Il17ra + Il17rc.
* The complex of Tnfaip3 + Anapc5 inhibits Traf6.
* The complex of Tnfaip3 + Anapc5 binds the complex of Il17ra + Il17rc.
* Traf6 activates the complex of Map3k7 + Tab3 + Tab2 and Cebpb.
* Traf6 indirectly activates Mapk12 group (Mapk12, Mapk11, Mapk13, Mapk14, Mapk8, Mapk9, Mapk10, Mapk3, Mapk1, Mapk6, Mapk4, Mapk7, Mapk15).
* The complex of Map3k7 + Tab3 + Tab2 activates the complex of Ikbkb + Chuk + Ikbkg by phosphorylation.
* The complex of Ikbkb + Chuk + Ikbkg phosphorylates Nfkbia.
* Mapk12 group activates Fos group.
* Fos group induces expression of 102914502 [CXCL1_2_3], Cxcl10, Il6, Tnf, Ptgs2, Mmp1, 102906624 [MMP3] and Mmp13.
* Nfkb1/Rela induces expression of 102914502 [CXCL1_2_3], Cxcl10, Il6, Tnf, Ptgs2, Mmp1, 102906624 [MMP3] and Mmp13.
* Nfkb1/Rela dissociates from Nfkbia.
* Il17f activates the complex of Il17ra + Il17rc.
* Usp25 inhibits Traf6 and the complex of Traf5 + Traf2.
* The complex of Traf5 + Traf2 activates Elavl1.
* The complex of Traf5 + Traf2 inhibits Srsf1.
* Il17c activates the complex of Il17ra + Il17re.
* The complex of Il17ra + Il17re activates Traf6.
* Traf6 indirectly activates Nfkb1/Rela and Fos group.
* Fos group induces expression of Il1b and Ifng.
* Nfkb1/Rela induces expression of Il1b and Ifng.
* Il17b activates Il17rb.
* Il17rb activates Traf6.
* Traf6 indirectly activates Nfkb1/Rela and Fos group.

[Genes]
* Mmp1 (102906935): matrix metalloproteinase-1 (interstitial collagenase) [K01388; EC 3.4.24.7]
* 102906624: matrix metalloproteinase-3 (stromelysin 1, progelatinase) [K01394; EC 3.4.24.17]
* Casp3 (102911528): caspase 3 [K02187; EC 3.4.22.56]
* Fadd (102912751): FAS-associated death domain protein [K02373]
* Nfkb1 (102922508): nuclear factor NF-kappa-B p105 subunit [K02580]
* Gsk3b (102913056): (RefSeq) glycogen synthase kinase-3 beta isoform X5 [K03083; EC 2.7.11.26]
* Tnf (102917922): tumor necrosis factor superfamily, member 2 [K03156]
* Tradd (102908801): tumor necrosis factor receptor type 1-associated DEATH domain protein [K03171]
* Traf2 (102924448): TNF receptor-associated factor 2 [K03173; EC 2.3.2.27]
* Traf3 (102928951): TNF receptor-associated factor 3 [K03174]
* Traf6 (102907860): TNF receptor-associated factor 6 [K03175; EC 2.3.2.27]
* Anapc5 (102913448): (RefSeq) anaphase-promoting complex subunit 5 isoform X1 [K03352]
* Mapk3 (102904106): (RefSeq) mitogen-activated protein kinase 3 [K04371; EC 2.7.11.24]
* Mapk1 (102918009): (RefSeq) mitogen-activated protein kinase 1 [K04371; EC 2.7.11.24]
* Fos (102918285): proto-oncogene protein c-fos [K04379]
* Casp8 (102922538): caspase 8 [K04398; EC 3.4.22.61]
* Tab2 (102925398): TAK1-binding protein 2 [K04404]
* Map3k7 (102904529): (RefSeq) mitogen-activated protein kinase kinase kinase 7 isoform X2 [K04427; EC 2.7.11.25]
* Mapk8 (102908318): (RefSeq) mitogen-activated protein kinase 8 isoform X1 [K04440; EC 2.7.11.24]
* Mapk9 (102909110): (RefSeq) mitogen-activated protein kinase 9 isoform X1 [K04440; EC 2.7.11.24]
* Mapk10 (102917009): (RefSeq) mitogen-activated protein kinase 10 isoform X2 [K04440; EC 2.7.11.24]
* Mapk12 (102915965): (RefSeq) mitogen-activated protein kinase 12 [K04441; EC 2.7.11.24]
* Mapk11 (102916291): (RefSeq) mitogen-activated protein kinase 11 isoform X7 [K04441; EC 2.7.11.24]
* Mapk13 (102920948): (RefSeq) mitogen-activated protein kinase 13 [K04441; EC 2.7.11.24]
* Mapk14 (102921259): (RefSeq) mitogen-activated protein kinase 14 isoform X2 [K04441; EC 2.7.11.24]
* Jun (102928375): transcription factor AP-1 [K04448]
* Jund (102909840): transcription factor jun-D [K04449]
* Mapk7 (102907496): (RefSeq) mitogen-activated protein kinase 7 isoform X1 [K04464; EC 2.7.11.24]
* Chuk (102914771): (RefSeq) inhibitor of nuclear factor kappa-B kinase subunit alpha isoform X1 [K04467; EC 2.7.11.10]
* Fosl1 (102903719): fos-like antigen 1 [K04502]
* Il1b (102908066): interleukin 1 beta [K04519]
* Ifng (102918129): interferon gamma [K04687]
* Nfkbia (102928042): NF-kappa-B inhibitor alpha [K04734]
* Rela (102921752): transcription factor p65 [K04735]
* Il17ra (102914581): (RefSeq) interleukin-17 receptor A isoform X1 [K05164]
* Il17rb (102914445): interleukin 17 receptor B [K05165]
* Il17rc (102903378): interleukin 17 receptor C [K05166]
* Il17re (102904522): interleukin 17 receptor E [K05168]
* Il6 (102913228): interleukin 6 [K05405]
* Tbk1 (102913039): (RefSeq) serine\/threonine-protein kinase TBK1 [K05410; EC 2.7.11.10]
* Il5 (102916485): interleukin 5 [K05428]
* Il13 (102919562): interleukin 13 [K05435]
* Il17a (102928549): interleukin 17A [K05489]
* Il17b (102918800): interleukin 17B [K05490]
* Il17c (102924158): interleukin 17C [K05491]
* Il17d (102908057): interleukin 17D [K05492]
* Il17f (102902746): interleukin 17F [K05494]
* 102914502: C-X-C motif chemokine 1/2/3 [K05505]
* Mapk6 (102914504): (RefSeq) mitogen-activated protein kinase 6 [K06855; EC 2.7.11.24]
* Mapk4 (102918415): (RefSeq) mitogen-activated protein kinase 4 [K06855; EC 2.7.11.24]
* Ikbkb (102911820): (RefSeq) inhibitor of nuclear factor kappa-B kinase subunit beta [K07209; EC 2.7.11.10]
* Ikbkg (102918216): (RefSeq) NF-kappa-B essential modulator isoform X1 [K07210]
* Ikbke (102917403): (RefSeq) inhibitor of nuclear factor kappa-B kinase subunit epsilon isoform X2 [K07211; EC 2.7.11.10]
* Mmp13 (102906011): matrix metalloproteinase-13 (collagenase 3) [K07994; EC 3.4.24.-]
* Fosb (102918944): protein FosB [K09029]
* Hsp90b1 (102919096): heat shock protein 90kDa beta [K09487]
* Traf4 (102927609): TNF receptor-associated factor 4 [K09848]
* Traf5 (102912912): TNF receptor-associated factor 5 [K09849]
* Cebpb (102913556): CCAAT/enhancer binding protein (C/EBP), beta [K10048]
* Usp25 (102920122): ubiquitin carboxyl-terminal hydrolase 25 [K11849; EC 3.4.19.12]
* Tnfaip3 (102923543): tumor necrosis factor, alpha-induced protein 3 [K11859; EC 3.4.19.12]
* Ptgs2 (102923319): prostaglandin-endoperoxide synthase 2 [K11987; EC 1.14.99.1]
* Cxcl10 (102926235): C-X-C motif chemokine 10 [K12671]
* Tab3 (102919115): TAK1-binding protein 3 [K12793]
* Srsf1 (102912078): serine/arginine-rich splicing factor 1 [K12890]
* Elavl1 (102913235): ELAV-like protein 1 [K13088]
* Mapk15 (102905405): (RefSeq) mitogen-activated protein kinase 15 isoform X8 [K19603; EC 2.7.11.24]
* Ccl17 (102923105): C-C motif chemokine 17 [K21083]

The pathway described above: IL-17 signaling pathway - Peromyscus maniculatus bairdii (prairie deer mouse)
KEGG pathway pmav04657
Class: Organismal Systems > Immune system
